Pathway: Arginine biosynthesis - Mycobacterium ostraviense
KEGG pathway mot00220
Organism: Mycobacterium ostraviense (Prokaryotes > Bacteria > Actinomycetota > Mycobacterium)
The steps and any description are KEGG's general ones. This genome's genes are matched to them by orthology.
Class: Metabolism > Amino acid metabolism

## Ornithine biosynthesis, glutamate => ornithine (module M00028, complete in this genome)
1. L-Glutamate => N-Acetyl-L-glutamate. Acetyl-CoA + L-Glutamate <=> CoA + N-Acetyl-L-glutamate (R00259, EC 2.3.1.1). Catalysed by amino-acid N-acetyltransferase: LTS72_14870; glutamate N-acetyltransferase / amino-acid N-acetyltransferase: argJ (LTS72_11915); N-acetylglutamate synthase: LTS72_22290.
2. N-Acetyl-L-glutamate => N-Acetyl-L-glutamate 5-phosphate. ATP + N-Acetyl-L-glutamate <=> ADP + N-Acetyl-L-glutamate 5-phosphate (R02649, EC 2.7.2.8). Catalysed by acetylglutamate kinase: argB (LTS72_11910).
3. N-Acetyl-L-glutamate 5-phosphate => N-Acetyl-L-glutamate 5-semialdehyde. N-Acetyl-L-glutamate 5-semialdehyde + Orthophosphate + NADP+ <=> N-Acetyl-L-glutamate 5-phosphate + NADPH + H+ (R03443, EC 1.2.1.38). Catalysed by N-acetyl-gamma-glutamyl-phosphate reductase: argC (LTS72_11920).
4. N-Acetyl-L-glutamate 5-semialdehyde => N-Acetylornithine. N-Acetylornithine + 2-Oxoglutarate <=> N-Acetyl-L-glutamate 5-semialdehyde + L-Glutamate (R02283, EC 2.6.1.11). Catalysed by acetylornithine/N-succinyldiaminopimelate aminotransferase: LTS72_11905.
5. N-Acetylornithine <=> L-Ornithine. N-Acetylornithine + L-Glutamate <=> L-Ornithine + N-Acetyl-L-glutamate (R02282, EC 2.3.1.35). Catalysed by glutamate N-acetyltransferase / amino-acid N-acetyltransferase: argJ.

## Arginine biosynthesis, ornithine => arginine (module M00844, complete in this genome)
1. Carbamoyl phosphate + L-Ornithine => L-Citrulline. Carbamoyl phosphate + L-Ornithine <=> Orthophosphate + L-Citrulline (R01398, EC 2.1.3.3). Catalysed by ornithine carbamoyltransferase: argF (LTS72_11900).
2. L-Citrulline + L-Aspartate => N-(L-Arginino)succinate. ATP + L-Citrulline + L-Aspartate <=> AMP + Diphosphate + N-(L-Arginino)succinate (R01954, EC 6.3.4.5). Catalysed by argininosuccinate synthase: LTS72_11890.
3. N-(L-Arginino)succinate => L-Arginine + Fumarate. N-(L-Arginino)succinate <=> Fumarate + L-Arginine (R01086, EC 4.3.2.1). Catalysed by argininosuccinate lyase: argH (LTS72_11885).

## Ornithine-ammonia cycle (module M00978, partly present)
1. Ammonia => L-Glutamine. ATP + L-Glutamate + Ammonia <=> ADP + Orthophosphate + L-Glutamine (R00253, EC 6.3.1.2). Catalysed by glutamine synthetase: LTS72_08200, glnA (LTS72_08245).
2. L-Glutamine => Carbamoyl phosphate. 2 ATP + L-Glutamine + HCO3- + H2O <=> 2 ADP + Orthophosphate + L-Glutamate + Carbamoyl phosphate (R00575, EC 6.3.5.5). Catalysed by carbamoyl-phosphate synthase large subunit: carB (LTS72_13440); carbamoyl-phosphate synthase small subunit: carA (LTS72_13445).
3. Carbamoyl phosphate => L-Citrulline. Reaction R01398 (argF), as in step 1 of module M00844.
4. L-Citrulline => N-(L-Arginino)succinate. Reaction R01954 (LTS72_11890), as in step 2 of module M00844.
5. N-(L-Arginino)succinate => L-Arginine. Reaction R01086 (argH), as in step 3 of module M00844.
6. L-Arginine => CO2 + Ammonia. Reaction R13308. No gene is listed for this step.

## Further reactions
- L-Glutamate <=> Ammonia. L-Glutamate + NAD+ + H2O <=> 2-Oxoglutarate + Ammonia + NADH + H+ (R00243, EC 1.4.1.2). Catalysed by glutamate dehydrogenase: LTS72_05680.
- L-Arginine <=> L-Citrulline. L-Arginine + H2O <=> L-Citrulline + Ammonia (R00552, EC 3.5.3.6). Catalysed by arginine deiminase: arcA (LTS72_02785).
- L-Glutamine => Ammonia. L-Glutamine + H2O <=> L-Glutamate + Ammonia (R00256, EC 3.5.1.2, 6.3.5.5). Catalysed by carbamoyl-phosphate synthase large subunit: carB; carbamoyl-phosphate synthase small subunit: carA; phosphoribosylformylglycinamidine synthase subunit PurQ / glutaminase: purQ (LTS72_00680).
- Urea => Ammonia + HCO3-. Urea + 2 H2O <=> HCO3- + 2 Ammonia (R13420, EC 3.5.1.5). Catalysed by urease subunit alpha: LTS72_10605; urease subunit beta: LTS72_10610; urease subunit gamma: LTS72_10615.
- 2-Oxoglutarate => L-Glutamate. L-Alanine + 2-Oxoglutarate <=> Pyruvate + L-Glutamate (R00258, EC 2.6.1.2). Catalysed by alanine-synthesizing transaminase: LTS72_22835.

## Compounds on the reference map, across all species
CO2; Ammonia; L-Glutamate; 2-Oxoglutarate; L-Aspartate; L-Arginine; L-Glutamine; L-Ornithine; Urea; Fumarate; Carbamoyl phosphate; L-Citrulline; N-Acetylornithine; N-Acetyl-L-glutamate; Urea-1-carboxylate; N-Acetyl-L-glutamate 5-semialdehyde; N-(L-Arginino)succinate; N-Acetyl-L-glutamate 5-phosphate; N-Acetyl-L-citrulline; LysW-L-glutamate; LysW-L-glutamyl 5-phosphate; LysW-L-glutamate 5-semialdehyde; LysW-L-ornithine

## Modules complete in this genome
- Ornithine biosynthesis, glutamate => ornithine (M00028)
- Arginine biosynthesis, ornithine => arginine (M00844)

## Related pathways
- Citrate cycle (TCA cycle); Pyrimidine metabolism; Alanine, aspartate and glutamate metabolism; Arginine and proline metabolism; D-Amino acid metabolism; Nitrogen metabolism
